AGORA2 Pantoea sp YR343: Pyrimidine synthesis
Organism: Pantoea sp YR343
23 reactions and 21 genes.
Reactions are grouped by the subsystem they have in other AGORA2 strains.

- 2 ATP + L-glutamine + Water + Bicarbonate → 2 ADP + Carbamoyl phosphate + L-glutamate + 2 proton + hydrogenphosphate in the cytoplasm. Carbamoyl-Phosphate Synthase (Glutamine-Hydrolysing) (EC 6.3.5.5), encoded by PMI39_RS18360 and PMI39_RS18365.
- L-aspartate + Carbamoyl phosphate → N-Carbamoyl-L-aspartate + proton + hydrogenphosphate in the cytoplasm. aspartate carbamoyltransferase (EC 2.1.3.2), encoded by PMI39_RS07145 or PMI39_RS07150.
- (S)-dihydroorotate + Water ⇌ N-Carbamoyl-L-aspartate + proton in the cytoplasm. Dihydroorotase (EC 3.5.2.3), encoded by PMI39_RS09925 or PMI39_RS04340.
- ATP + L-glutamine + Water + UTP → ADP + CTP + L-glutamate + 2 proton + hydrogenphosphate in the cytoplasm. CTP Synthase (Glutamine) (EC 6.3.4.2), encoded by PMI39_RS08015 or PMI39_RS22855.
- (S)-dihydroorotate + Ubiquinone-8 → Orotate + Ubiquinol-8 in the cytoplasm. dihydoorotic acid dehydrogenase (quinone8) (EC 1.3.5.2), encoded by PMI39_RS02375.
- Orotate + 5-Phospho-alpha-D-ribose 1-diphosphate → Orotidine 5-phosphate + Diphosphate in the cytoplasm. Orotidine-5-phosphate pyrophosphate phosphoribosyltransferase (EC 2.4.2.10), encoded by PMI39_RS21410.
- proton + Orotidine 5-phosphate → Carbon dioxide + UMP in the cytoplasm. Orotidine-5-Phosphate Decarboxylase (EC 4.1.1.23), encoded by PMI39_RS13015.
- (S)-dihydroorotate + Menaquinone 8 → Menaquinol 8 + Orotate in the cytoplasm. dihydroorotic acid (menaquinone-8) (EC 1.3.5.2), encoded by PMI39_RS02375.
- ATP + Uridine → ADP + proton + UMP in the cytoplasm. Uridine Kinase (ATP:Uridine) (EC 2.7.1.213, 2.7.1.48), encoded by PMI39_RS08910.
- Cytidine + dCTP → CMP + dCDP + proton in the cytoplasm. cytidine kinase (dCTP:Cytidine) (EC 2.7.1.48), encoded by PMI39_RS08910.
- Cytidine + dUTP → CMP + dUDP + proton in the cytoplasm. cytidine kinase (dUTP:Cytidine) (EC 2.7.1.48), encoded by PMI39_RS08910.
- Cytidine + dATP → CMP + dADP + proton in the cytoplasm. cytidine kinase (dATP:Cytidine) (EC 2.7.1.48), encoded by PMI39_RS08910.
- Cytidine + dGTP → CMP + dGDP + proton in the cytoplasm. cytidine kinase (dGTP:Cytidine) (EC 2.7.1.48), encoded by PMI39_RS08910.
- Cytidine + dTTP → CMP + dTDP + proton in the cytoplasm. cytidine kinase (dTTP:Cytidine) (EC 2.7.1.48), encoded by PMI39_RS08910.
- GTP + Uridine → GDP + proton + UMP in the cytoplasm. uridine kinase (GTP:Uridine) (EC 2.7.1.48), encoded by PMI39_RS08910.
- ITP(3-) + Uridine → proton + IDP(3-) + UMP in the cytoplasm. uridine kinase (ITP:Uridine) (EC 2.7.1.48), encoded by PMI39_RS08910.
- Uridine + UTP → proton + UDP + UMP in the cytoplasm. uridine kinase (UTP:Uridine) (EC 2.7.1.48), encoded by PMI39_RS08910.
- dCTP + Uridine → dCDP + proton + UMP in the cytoplasm. uridine kinase (dCTP:Uridine) (EC 2.7.1.48), encoded by PMI39_RS08910.
- dUTP + Uridine → dUDP + proton + UMP in the cytoplasm. uridine kinase (dUTP:Uridine) (EC 2.7.1.48), encoded by PMI39_RS08910.
- dATP + Uridine → dADP + proton + UMP in the cytoplasm. uridine kinase (dATP:Uridine) (EC 2.7.1.48), encoded by PMI39_RS08910.
- dGTP + Uridine → dGDP + proton + UMP in the cytoplasm. uridine kinase (dGTP:Uridine) (EC 2.7.1.48), encoded by PMI39_RS08910.
- dTTP + Uridine → dTDP + proton + UMP in the cytoplasm. uridine kinase (dTTP:Uridine) (EC 2.7.1.48), encoded by PMI39_RS08910.
- alpha-D-Ribose 5-phosphate + uracil ⇌ Water + Pseudouridine 5-phosphate in the cytoplasm. yUMP synthetase (EC 4.2.1.70), encoded by (PMI39_RS09690 and PMI39_RS07245) or (PMI39_RS13080 and PMI39_RS16850 and PMI39_RS09255 and (PMI39_RS18310 or PMI39_RS12585) and PMI39_RS19395 and PMI39_RS04225).